UMP biosynthesis via de novo pathway in Blastopirellula marina DSM 3645

Class: Pyrimidine metabolism. Proteins placed by automatic annotation (unreviewed entries).

Sub-pathway: (S)-dihydroorotate from bicarbonate
Step 1 of 3: carbamoyl-phosphate synthase (glutamine-hydrolyzing) (EC 6.3.5.5); glutaminase (EC 3.5.1.2). Genes: carA (DSM3645_07565, A3ZXT0)
  hydrogencarbonate + L-glutamine + 2 ATP + H2O = carbamoyl phosphate + L-glutamate + 2 ADP + phosphate + 2 H(+) [RHEA:18633]
  L-glutamine + H2O = L-glutamate + NH4(+) [RHEA:15889]
Step 1 of 3: carbamoyl-phosphate synthase (glutamine-hydrolyzing) (EC 6.3.5.5); carbamoyl-phosphate synthase (ammonia) (EC 6.3.4.16). Genes: carB (DSM3645_12586, A3ZRT7)
  hydrogencarbonate + L-glutamine + 2 ATP + H2O = carbamoyl phosphate + L-glutamate + 2 ADP + phosphate + 2 H(+) [RHEA:18633]
  hydrogencarbonate + NH4(+) + 2 ATP = carbamoyl phosphate + 2 ADP + phosphate + 2 H(+) [RHEA:18029]
Step 2 of 3: aspartate carbamoyltransferase (EC 2.1.3.2). Genes: pyrB (DSM3645_18116, A3ZYR7)
  carbamoyl phosphate + L-aspartate = N-carbamoyl-L-aspartate + phosphate + H(+) [RHEA:20013]

Sub-pathway: UMP from orotate
Step 1 of 2: orotate phosphoribosyltransferase (EC 2.4.2.10). Genes: pyrE (DSM3645_15930, A4A293)
  orotidine 5'-phosphate + diphosphate = orotate + 5-phospho-alpha-D-ribose 1-diphosphate [RHEA:10380]
Step 2 of 2: orotidine-5'-phosphate decarboxylase (EC 4.1.1.23). Genes: pyrF (DSM3645_29581, A3ZXE6)
  orotidine 5'-phosphate + H(+) = UMP + CO2 [RHEA:11596]

Not placed at a step:
Member. Genes: pyrD (DSM3645_01726, A4A2Y8)
  (S)-dihydroorotate + A = orotate + AH2 [RHEA:18073]
